Cysteine and methionine metabolism - Halocella sp. SP3-1
KEGG pathway hals00270
Organism: Halocella sp. SP3-1 (Prokaryotes > Bacteria > Clostridia > Halocella)
Projected from a reference pathway through KEGG orthologs, so not all of it need apply to this organism.
Class: Metabolism > Amino acid metabolism

Methionine biosynthesis, aspartate => homoserine => methionine (module M00017, complete in this genome)
1. L-Aspartate => 4-Phospho-L-aspartate. ATP + L-Aspartate <=> ADP + 4-Phospho-L-aspartate (R00480, EC 2.7.2.4). Catalysed by aspartate kinase: dapG (D7D81_13365), D7D81_13495.
2. 4-Phospho-L-aspartate => L-Aspartate 4-semialdehyde. L-Aspartate 4-semialdehyde + Orthophosphate + NADP+ <=> 4-Phospho-L-aspartate + NADPH + H+ (R02291, EC 1.2.1.11). Catalysed by aspartate-semialdehyde dehydrogenase: asd (D7D81_18695).
3. L-Aspartate 4-semialdehyde <=> L-Homoserine. L-Homoserine + NAD+ <=> L-Aspartate 4-semialdehyde + NADH + H+ (R01773, EC 1.1.1.3). Catalysed by homoserine dehydrogenase: D7D81_13500. Alternatively: L-Homoserine + NADP+ <=> L-Aspartate 4-semialdehyde + NADPH + H+ (R01775, EC 1.1.1.3). Catalysed by homoserine dehydrogenase: D7D81_13500.
4. L-Homoserine <=> O-Succinyl-L-homoserine. Succinyl-CoA + L-Homoserine <=> CoA + O-Succinyl-L-homoserine (R01777, EC 2.3.1.46). Catalysed by homoserine O-succinyltransferase/O-acetyltransferase: metA (D7D81_15355).
5. O-Succinyl-L-homoserine => L-Cystathionine. O-Succinyl-L-homoserine + L-Cysteine <=> L-Cystathionine + Succinate (R03260, EC 2.5.1.48). Catalysed by cystathionine gamma-synthase: D7D81_07785.
6. From the product of step 3: L-Homoserine => O-Phospho-L-homoserine. ATP + L-Homoserine <=> ADP + O-Phospho-L-homoserine (R01771, EC 2.7.1.39). Catalysed by homoserine kinase: D7D81_13505.
7. O-Phospho-L-homoserine => L-Cystathionine. Reaction R13363. No gene is listed for this step.
8. L-Cystathionine => L-Homocysteine. L-Cystathionine + H2O <=> L-Homocysteine + Ammonia + Pyruvate (R01286, EC 4.4.1.13). Catalysed by cysteine-S-conjugate beta-lyase: D7D81_07790; cysteine-S-conjugate beta-lyase: D7D81_07695.
9. L-Homocysteine => L-Methionine. 5-Methyltetrahydrofolate + L-Homocysteine <=> Tetrahydrofolate + L-Methionine (R00946, EC 2.1.1.13). Catalysed by 5-methyltetrahydrofolate--homocysteine methyltransferase: D7D81_00190.

Cysteine biosynthesis, serine => cysteine (module M00021, complete in this genome)
1. L-Serine <=> O-Acetyl-L-serine. L-Serine + Acetyl-CoA <=> O-Acetyl-L-serine + CoA (R00586, EC 2.3.1.30). Catalysed by serine O-acetyltransferase: cysE (D7D81_02340).
2. O-Acetyl-L-serine + Hydrogen sulfide => L-Cysteine. O-Acetyl-L-serine + Hydrogen sulfide <=> L-Cysteine + Acetate (R00897, EC 2.5.1.47). Catalysed by cysteine synthase: cysK (D7D81_02335).

Methionine degradation (module M00035, partly present)
1. L-Methionine => S-Adenosyl-L-methionine. Orthophosphate + Diphosphate + S-Adenosyl-L-methionine <=> ATP + L-Methionine + H2O (R00177, EC 2.5.1.6). Catalysed by S-adenosylmethionine synthetase: D7D81_11780.
2. S-Adenosyl-L-methionine => S-Adenosyl-L-homocysteine. Reaction R04858. No gene is listed for this step.
3. S-Adenosyl-L-homocysteine => L-Homocysteine. S-Adenosyl-L-homocysteine + H2O <=> Adenosine + L-Homocysteine (R00192, EC 3.13.2.1). Catalysed by adenosylhomocysteinase: D7D81_02190.
4. L-Serine + L-Homocysteine => L-Cystathionine. Reaction R01290. No gene is listed for this step.

Further reactions
* S-Adenosylmethioninamine => 5'-Methylthioadenosine. S-Adenosylmethioninamine + Putrescine <=> 5'-Methylthioadenosine + Spermidine (R01920, EC 2.5.1.16). Catalysed by spermidine synthase: D7D81_02410.
* 5-Methylthio-D-ribose => S-Methyl-5-thio-D-ribose 1-phosphate. ATP + 5-Methylthio-D-ribose <=> ADP + S-Methyl-5-thio-D-ribose 1-phosphate (R04143, EC 2.7.1.100). Catalysed by 5-methylthioribose kinase: D7D81_14850.
* 5'-Methylthioadenosine => S-Methyl-5-thio-D-ribose 1-phosphate. 5'-Methylthioadenosine + Orthophosphate <=> Adenine + S-Methyl-5-thio-D-ribose 1-phosphate (R01402, EC 2.4.2.28). Catalysed by purine-nucleoside/S-methyl-5'-thioadenosine phosphorylase / adenosine deaminase: pgeF (D7D81_11185).
* S-Methyl-5-thio-D-ribose 1-phosphate <=> S-Methyl-5-thio-D-ribulose 1-phosphate (R04420, EC 5.3.1.23). Catalysed by methylthioribose-1-phosphate isomerase: mtnA (D7D81_14865).
* Methanethiol => L-Methionine. O-Acetyl-L-homoserine + Methanethiol <=> L-Methionine + Acetate (R00651, EC 2.5.1.49). Catalysed by O-acetylhomoserine (thiol)-lyase: D7D81_15360.
* 5'-Methylthioadenosine => 5'-S-Methyl-5'-thioinosine. 5'-Methylthioadenosine + H2O <=> 5'-S-Methyl-5'-thioinosine + Ammonia (R09660, EC 3.5.4.31). Catalysed by 5-methylthioadenosine/S-adenosylhomocysteine deaminase: D7D81_12595.
* L-Aspartate 4-semialdehyde => L-Homocysteine. Hydrogen sulfide + L-Aspartate 4-semialdehyde + 2 Reduced ferredoxin + 2 H+ <=> L-Homocysteine + H2O + 2 Oxidized ferredoxin (R12505, EC 2.8.1.16). Catalysed by L-aspartate semialdehyde sulfurtransferase: D7D81_00205; L-aspartate semialdehyde sulfurtransferase ferredoxin: D7D81_00200.
* S-Inosyl-L-homocysteine => S-Adenosyl-L-homocysteine. S-Adenosyl-L-homocysteine + H2O <=> S-Inosyl-L-homocysteine + Ammonia (R00193, EC 3.5.4.28). Catalysed by 5-methylthioadenosine/S-adenosylhomocysteine deaminase: D7D81_12595.
* L-Homoserine => O-Acetyl-L-homoserine. Acetyl-CoA + L-Homoserine <=> CoA + O-Acetyl-L-homoserine (R01776, EC 2.3.1.31). Catalysed by homoserine O-succinyltransferase/O-acetyltransferase: metA.
* O-Acetyl-L-homoserine => L-Homocysteine. O-Acetyl-L-homoserine + Hydrogen sulfide <=> L-Homocysteine + Acetate (R01287, EC 2.5.1.49). Catalysed by O-acetylhomoserine (thiol)-lyase: D7D81_15360.
* O-Acetyl-L-homoserine => L-Homocysteine. O-Acetyl-L-homoserine + Thiosulfate + Thioredoxin + H+ <=> L-Homocysteine + Sulfite + Thioredoxin disulfide + Acetate (R02026). Catalysed by cystathionine gamma-synthase: D7D81_07785; O-acetylhomoserine (thiol)-lyase: D7D81_15360.
* O-Acetyl-L-homoserine => L-Cystathionine. O-Acetyl-L-homoserine + L-Cysteine <=> L-Cystathionine + Acetate (R03217, EC 2.5.1.48). Catalysed by cystathionine gamma-synthase: D7D81_07785.
* O-Succinyl-L-homoserine => 2-Oxobutanoate. O-Succinyl-L-homoserine + H2O <=> 2-Oxobutanoate + Succinate + Ammonia (R00999, EC 2.5.1.48). Catalysed by cystathionine gamma-synthase: D7D81_07785.
* 2-Oxobutanoate <=> (S)-2-Aminobutanoate. (S)-2-Aminobutanoate + 2-Oxoglutarate <=> 2-Oxobutanoate + L-Glutamate (R10991, EC 2.6.1.42). Catalysed by branched-chain amino acid aminotransferase: D7D81_13935.
* (S)-2-Aminobutanoate => gamma-L-Glutamyl-L-2-aminobutyrate. ATP + L-Glutamate + (S)-2-Aminobutanoate <=> ADP + Orthophosphate + gamma-L-Glutamyl-L-2-aminobutyrate (R10993, EC 6.3.2.2). Catalysed by glutamate---cysteine ligase: gshA (D7D81_07900), D7D81_13415.
* O-Succinyl-L-homoserine => L-Homocysteine. O-Succinyl-L-homoserine + Hydrogen sulfide <=> L-Homocysteine + Succinate (R01288, EC 2.5.1.48). Catalysed by cystathionine gamma-synthase: D7D81_07785.
* L-Cysteine <=> Pyruvate. L-Cysteine + H2O <=> Hydrogen sulfide + Pyruvate + Ammonia (R00782, EC 4.4.1.13). Catalysed by cysteine-S-conjugate beta-lyase: D7D81_07790; cysteine-S-conjugate beta-lyase: D7D81_07695.
* 3-Sulfino-L-alanine => 3-Sulfinylpyruvate. 3-Sulfino-L-alanine + 2-Oxoglutarate <=> 3-Sulfinylpyruvate + L-Glutamate (R02619, EC 2.6.1.1). Catalysed by aspartate aminotransferase: D7D81_11730.
* Mercaptopyruvate => 3-Mercaptolactate. 3-Mercaptolactate + NAD+ <=> Mercaptopyruvate + NADH + H+ (R03104, EC 1.1.1.27). Catalysed by L-lactate dehydrogenase: D7D81_05625.
* Mercaptopyruvate => Pyruvate. Mercaptopyruvate + Thioredoxin <=> Hydrogen sulfide + Pyruvate + Thioredoxin disulfide (R03105, EC 2.8.1.2). Catalysed by thiosulfate/3-mercaptopyruvate sulfurtransferase: D7D81_16535.
* L-Cysteine <=> Mercaptopyruvate. L-Cysteine + 2-Oxoglutarate <=> Mercaptopyruvate + Glutamate (R00896, EC 2.6.1.1). Catalysed by aspartate aminotransferase: D7D81_11730.
* L-Cysteate <=> 3-Sulfopyruvate. L-Cysteate + 2-Oxoglutarate <=> 3-Sulfopyruvate + L-Glutamate (R02433, EC 2.6.1.1). Catalysed by aspartate aminotransferase: D7D81_11730.
* L-Cystine => Thiocysteine. L-Cystine + H2O <=> Pyruvate + Ammonia + Thiocysteine (R02408, EC 4.4.1.13). Catalysed by cysteine-S-conjugate beta-lyase: D7D81_07790; cysteine-S-conjugate beta-lyase: D7D81_07695.
* 3-Phosphonooxypyruvate <=> 3-Phospho-D-glycerate. 3-Phospho-D-glycerate + NAD+ <=> 3-Phosphonooxypyruvate + NADH + H+ (R01513, EC 1.1.1.95). Catalysed by D-3-phosphoglycerate dehydrogenase / 2-oxoglutarate reductase: D7D81_02305, D7D81_12875.
* O-Phospho-L-serine => L-Cysteine. O-Phospho-L-serine + Hydrogen sulfide <=> L-Cysteine + Orthophosphate (R07274, EC 2.5.1.47). Catalysed by cysteine synthase: cysK.

Modules complete in this genome
* Cysteine biosynthesis, serine => cysteine (M00021)
* Methionine biosynthesis, aspartate => homoserine => methionine (M00017)
